XMP biosynthesis via de novo pathway in Candidatus Neoehrlichia procyonis str. RAC413

Class: Purine metabolism. Proteins placed by automatic annotation (unreviewed entries).

Sub-pathway: XMP from IMP
Step 1 of 1: IMP dehydrogenase (EC 1.1.1.205). Genes: guaB (NLO413_0584, A0A0F3NND1)
  IMP + NAD(+) + H2O = XMP + NADH + H(+) [RHEA:11708]
